A KEGG organism pathway
Organism: Shewanella chilikensis (Prokaryotes > Bacteria > other Gammaproteobacteria > Shewanella)
Derived from the reference map by orthology, which does not show that the pathway is active here.

## Reaction sequence 1 (genes listed for only part of it)
1. L-Glutamate => 4-Aminobutanoate. Reaction R00261. No gene is listed for this step.
2. 4-Aminobutanoate <=> Succinate semialdehyde. 4-Aminobutanoate + 2-Oxoglutarate <=> Succinate semialdehyde + L-Glutamate (R01648, EC 2.6.1.19). Catalysed by 4-aminobutyrate aminotransferase / (S)-3-amino-2-methylpropionate transaminase / 5-aminovalerate transaminase: gabT (GII14_16515).
3. Succinate semialdehyde => Succinate. Succinate semialdehyde + NAD+ + H2O <=> Succinate + NADH + H+ (R00713, EC 1.2.1.16). Catalysed by succinate-semialdehyde dehydrogenase / glutarate-semialdehyde dehydrogenase: GII14_05995, GII14_15250, gabD (GII14_16520). Alternatively: Succinate semialdehyde + NADP+ + H2O <=> Succinate + NADPH + H+ (R00714, EC 1.2.1.16, 1.2.1.79). Catalysed by succinate-semialdehyde dehydrogenase / glutarate-semialdehyde dehydrogenase: GII14_05995, GII14_15250, gabD.

## Further reactions
L-Glutamate <=> Ammonia + 2-Oxoglutarate. L-Glutamate + NAD+ + H2O <=> 2-Oxoglutarate + Ammonia + NADH + H+ (R00243, EC 1.4.1.2). Catalysed by glutamate dehydrogenase: GII14_12160.
L-Glutamate <=> Ammonia + 2-Oxoglutarate. L-Glutamate + NADP+ + H2O <=> 2-Oxoglutarate + Ammonia + NADPH + H+ (R00248, EC 1.4.1.13). Catalysed by glutamate synthase (NADPH) large chain: gltB (GII14_06435); glutamate synthase (NADPH) small chain: GII14_06430.
L-Glutamine + 2-Oxoglutarate => L-Glutamate. 2 L-Glutamate + NADP+ <=> L-Glutamine + 2-Oxoglutarate + NADPH + H+ (R00114, EC 1.4.1.13). Catalysed by glutamate synthase (NADPH) large chain: gltB; glutamate synthase (NADPH) small chain: GII14_06430.
L-Glutamate => L-Glutamine. ATP + L-Glutamate + Ammonia <=> ADP + Orthophosphate + L-Glutamine (R00253, EC 6.3.1.2). Catalysed by glutamine synthetase: GII14_16555, GII14_20555.
L-Glutamine => Ammonia + L-Glutamate. L-Glutamine + H2O <=> L-Glutamate + Ammonia (R00256, EC 3.5.1.2, 6.3.5.5). Catalysed by glutaminase: glsB (GII14_16120); carbamoyl-phosphate synthase large subunit: carB (GII14_05205); carbamoyl-phosphate synthase small subunit: carA (GII14_05200).
L-Glutamine => Carbamoyl phosphate. 2 ATP + L-Glutamine + HCO3- + H2O <=> 2 ADP + Orthophosphate + L-Glutamate + Carbamoyl phosphate (R00575, EC 6.3.5.5). Catalysed by carbamoyl-phosphate synthase large subunit: carB; carbamoyl-phosphate synthase small subunit: carA.
L-Glutamine => D-Glucosamine 6-phosphate. L-Glutamine + D-Fructose 6-phosphate <=> L-Glutamate + D-Glucosamine 6-phosphate (R00768, EC 2.6.1.16). Catalysed by glutamine---fructose-6-phosphate transaminase (isomerizing): GII14_06325, glmS (GII14_20705).
L-Glutamine => 5-Phosphoribosylamine. 5-Phosphoribosylamine + Diphosphate + L-Glutamate <=> L-Glutamine + 5-Phospho-alpha-D-ribose 1-diphosphate + H2O (R01072, EC 2.4.2.14). Catalysed by amidophosphoribosyltransferase: purF (GII14_09440).
(S)-1-Pyrroline-5-carboxylate <=> L-Glutamate. (S)-1-Pyrroline-5-carboxylate + NAD+ + 2 H2O <=> L-Glutamate + NADH + H+ (R00707, EC 1.2.1.88). Catalysed by RHH-type transcriptional regulator, proline utilization regulon repressor / proline dehydrogenase / delta 1-pyrroline-5-carboxylate dehydrogenase: putA (GII14_03795).
(S)-1-Pyrroline-5-carboxylate <=> L-Glutamate. (S)-1-Pyrroline-5-carboxylate + NADP+ + 2 H2O <=> L-Glutamate + NADPH + H+ (R00708, EC 1.2.1.88). Catalysed by RHH-type transcriptional regulator, proline utilization regulon repressor / proline dehydrogenase / delta 1-pyrroline-5-carboxylate dehydrogenase: putA.
L-Alanine <=> Pyruvate. L-Alanine + 2-Oxoglutarate <=> Pyruvate + L-Glutamate (R00258, EC 2.6.1.2). Catalysed by alanine-synthesizing transaminase: GII14_11070.
Pyruvate => L-Alanine. L-Alanine + NAD+ + H2O <=> Pyruvate + Ammonia + NADH + H+ (R00396, EC 1.4.1.1). Catalysed by alanine dehydrogenase: ald (GII14_11555).
L-Alanine => Pyruvate. L-Alanine + Glyoxylate <=> Pyruvate + Glycine (R00369, EC 2.6.1.44). Catalysed by alanine-glyoxylate transaminase / serine-glyoxylate transaminase / serine-pyruvate transaminase: GII14_20090.
L-Aspartate <=> Oxaloacetate. L-Aspartate + 2-Oxoglutarate <=> Oxaloacetate + L-Glutamate (R00355, EC 2.6.1.1). Catalysed by aspartate aminotransferase: GII14_10665, GII14_11635.
L-Aspartate => Oxaloacetate. L-Aspartate + H2O + Oxygen <=> Oxaloacetate + Ammonia + Hydrogen peroxide (R00357, EC 1.4.3.16). Catalysed by L-aspartate oxidase: nadB (GII14_06605).
L-Asparagine => L-Aspartate. L-Asparagine + H2O <=> L-Aspartate + Ammonia (R00485, EC 3.5.1.1). Catalysed by L-asparaginase: ansA (GII14_11730); L-asparaginase / beta-aspartyl-peptidase: GII14_10335.
L-Aspartate <=> L-Asparagine. ATP + L-Aspartate + L-Glutamine + H2O <=> AMP + Diphosphate + L-Asparagine + L-Glutamate (R00578, EC 6.3.5.4). Catalysed by asparagine synthase (glutamine-hydrolysing): GII14_12640.
L-Aspartate => N6-(1,2-Dicarboxyethyl)-AMP. GTP + IMP + L-Aspartate <=> GDP + Orthophosphate + N6-(1,2-Dicarboxyethyl)-AMP (R01135, EC 6.3.4.4). Catalysed by adenylosuccinate synthase: GII14_03225, GII14_08865.
N6-(1,2-Dicarboxyethyl)-AMP => Fumarate. N6-(1,2-Dicarboxyethyl)-AMP <=> Fumarate + AMP (R01083, EC 4.3.2.2). Catalysed by adenylosuccinate lyase: purB (GII14_09740).
L-Aspartate => N-Carbamoyl-L-aspartate. Carbamoyl phosphate + L-Aspartate <=> Orthophosphate + N-Carbamoyl-L-aspartate (R01397, EC 2.1.3.2). Catalysed by aspartate carbamoyltransferase catalytic subunit: GII14_06355.
L-Aspartate => N-(L-Arginino)succinate. ATP + L-Citrulline + L-Aspartate <=> AMP + Diphosphate + N-(L-Arginino)succinate (R01954, EC 6.3.4.5). Catalysed by argininosuccinate synthase: GII14_01300.
N-(L-Arginino)succinate => Fumarate. N-(L-Arginino)succinate <=> Fumarate + L-Arginine (R01086, EC 4.3.2.1). Catalysed by argininosuccinate lyase: argH (GII14_01305).

This pathway is Alanine, aspartate and glutamate metabolism - Shewanella chilikensis.
KEGG pathway schk00250
Class: Metabolism > Amino acid metabolism
